UDP-N-acetyl-alpha-D-glucosamine biosynthesis in Teladorsagia circumcincta

Class: Nucleotide-sugar biosynthesis. Proteins placed by automatic annotation (unreviewed entries).

Sub-pathway: N-acetyl-alpha-D-glucosamine 1-phosphate from alpha-D-glucosamine 6-phosphate (route I)
Step 1 of 2: glucosamine-phosphate N-acetyltransferase (EC 2.3.1.4). Genes: TELCIR_23376 (A0A2G9TBG6), TELCIR_14459 (A0A2G9U101), TELCIR_09995 (A0A2G9UDI1)
  D-glucosamine 6-phosphate + acetyl-CoA = N-acetyl-D-glucosamine 6-phosphate + CoA + H(+) [RHEA:10292]
Step 2 of 2: phosphoacetylglucosamine mutase (EC 5.4.2.3). Genes: TELCIR_05895 (A0A2G9UPH7)
  N-acetyl-alpha-D-glucosamine 1-phosphate = N-acetyl-D-glucosamine 6-phosphate [RHEA:23804]
